UMP biosynthesis via de novo pathway in Stanieria cyanosphaera PCC 7437

Class: Pyrimidine metabolism. Proteins placed by automatic annotation (unreviewed entries).

Sub-pathway: (S)-dihydroorotate from bicarbonate
Step 1 of 3: carbamoyl-phosphate synthase (glutamine-hydrolyzing) (EC 6.3.5.5); glutaminase (EC 3.5.1.2). Genes: carA (Sta7437_0326, K9XN32)
  hydrogencarbonate + L-glutamine + 2 ATP + H2O = carbamoyl phosphate + L-glutamate + 2 ADP + phosphate + 2 H(+) [RHEA:18633]
  L-glutamine + H2O = L-glutamate + NH4(+) [RHEA:15889]
Step 1 of 3: carbamoyl-phosphate synthase (glutamine-hydrolyzing) (EC 6.3.5.5); carbamoyl-phosphate synthase (ammonia) (EC 6.3.4.16). Genes: carB (Sta7437_2258, K9XVV4)
  hydrogencarbonate + L-glutamine + 2 ATP + H2O = carbamoyl phosphate + L-glutamate + 2 ADP + phosphate + 2 H(+) [RHEA:18633]
  hydrogencarbonate + NH4(+) + 2 ATP = carbamoyl phosphate + 2 ADP + phosphate + 2 H(+) [RHEA:18029]
Step 2 of 3: aspartate carbamoyltransferase (EC 2.1.3.2). Genes: pyrB (Sta7437_2303, K9XTB4)
  carbamoyl phosphate + L-aspartate = N-carbamoyl-L-aspartate + phosphate + H(+) [RHEA:20013]
Step 3 of 3: dihydroorotase (EC 3.5.2.3). Genes: pyrC (Sta7437_4266, K9XYZ7)
  (S)-dihydroorotate + H2O = N-carbamoyl-L-aspartate + H(+) [RHEA:24296]

Sub-pathway: orotate from (S)-dihydroorotate (quinone route)
Step 1 of 1: dihydroorotate dehydrogenase (quinone) (EC 1.3.5.2). Genes: pyrD (Sta7437_1379, K9XSA8)
  (S)-dihydroorotate + a quinone = orotate + a quinol [RHEA:30187]

Sub-pathway: UMP from orotate
Step 1 of 2: orotate phosphoribosyltransferase (EC 2.4.2.10). Genes: pyrE (Sta7437_2748, K9XUQ8)
  orotidine 5'-phosphate + diphosphate = orotate + 5-phospho-alpha-D-ribose 1-diphosphate [RHEA:10380]
Step 2 of 2: orotidine-5'-phosphate decarboxylase (EC 4.1.1.23). Genes: pyrF (Sta7437_3435, K9XWM6)
  orotidine 5'-phosphate + H(+) = UMP + CO2 [RHEA:11596]
Step 2 of 2: orotidine-5'-phosphate decarboxylase (EC 4.1.1.23); orotate phosphoribosyltransferase (EC 2.4.2.10). Genes: pyrE (Sta7437_3303, K9XW45)
  orotidine 5'-phosphate + H(+) = UMP + CO2 [RHEA:11596]
  orotidine 5'-phosphate + diphosphate = orotate + 5-phospho-alpha-D-ribose 1-diphosphate [RHEA:10380]

Not placed at a step:
Other members. Genes: Sta7437_4659 (K9XZV6)
